A KEGG organism pathway
Organism: Fructilactobacillus hinvesii (Prokaryotes > Bacteria > Bacilli > Fructilactobacillus)
Projected from a reference pathway through KEGG orthologs, so not all of it need apply to this organism.

Genes:
M3M39_05480: 5-formyltetrahydrofolate cyclo-ligase [K01934; EC 6.3.3.2]
M3M39_04665: dihydrofolate reductase [K00287; EC 1.5.1.3]
M3M39_02545: serine hydroxymethyltransferase [K00600; EC 2.1.2.1]
M3M39_06290: serine hydroxymethyltransferase [K00600; EC 2.1.2.1]
M3M39_04660: thymidylate synthase [K00560; EC 2.1.1.45]
mmuM (M3M39_06995): homocysteine S-methyltransferase [K00547; EC 2.1.1.10]

Name of this pathway: Folate transport and metabolism - Fructilactobacillus hinvesii
KEGG pathway fhin04981
Class: Organismal Systems > Digestive system
